Organism: Pseudomonas laurylsulfativorans. Proteins placed by automatic annotation (unreviewed entries).

Sub-pathway: 5-oxo-4,5-dihydro-2-furylacetate from catechol
Step 1 of 3: catechol 1,2-dioxygenase (EC 1.13.11.1). Genes: B0D71_28985 (A0A2S3VG59)
  catechol + O2 = cis,cis-muconate + 2 H(+) [RHEA:23852]
Step 3 of 3: muconolactone Delta-isomerase (EC 5.3.3.4). Genes: B0D71_28990 (A0A2S3VFN5)
  (S)-muconolactone = (4,5-dihydro-5-oxofuran-2-yl)-acetate [RHEA:12348]

Sub-pathway: acetyl-CoA and succinyl-CoA from 3-oxoadipate
Step 1 of 2: 3-oxoadipate CoA-transferase (EC 2.8.3.6). Genes: B0D71_14375 (A0A2S3VNA7), B0D71_15895 (A0A2S3VNZ8), B0D71_14370 (A0A2S3VP41), B0D71_15900 (A0A2S3VPC1), B0D71_09155 (A0A2S3VSZ4), B0D71_09160 (A0A2S3VSZ7)
  3-oxoadipate + succinyl-CoA = 3-oxoadipyl-CoA + succinate [RHEA:12048]

Pathway: beta-ketoadipate pathway (aromatic compound metabolism) in Pseudomonas laurylsulfativorans.
